Organism: Spirodela polyrhiza
Source: MapMan bin assignment (PLAZA 5.0)

Genes assigned to this bin (1):
- Spipo3G0112800

MapMan bin: Protein translocation > mitochondrion > outer mitochondrion membrane TOM translocation system > component Tom6
Identifier: 23.2.1.2
Parent bin: Protein translocation > mitochondrion > outer mitochondrion membrane TOM translocation system
